Organism: Phytophthora infestans. Proteins placed by automatic annotation (unreviewed entries).

Other members. Genes: GN244_ATG11224 (A0A833SNT6), GN244_ATG08199 (A0A833TB15)

Pathway: tetrahydrobiopterin biosynthesis (cofactor biosynthesis) in Phytophthora infestans.
